Organism: Oryza alta
Source: MapMan bin assignment (PLAZA 5.0)

Genes assigned to this bin (7):
GWHGAZTO015431, GWHGAZTO049256, GWHGAZTO022425, GWHGAZTO068714, GWHGAZTO015435, GWHGAZTO095888, GWHGAZTO000786

MapMan bin: Phytohormone action > jasmonic acid > biosynthesis > 13-lipoxygenase (LOX)
Identifier: 11.7.1.2
Parent bin: Phytohormone action > jasmonic acid > biosynthesis
